One subsystem of 2529380.3 (emmamglass/ProbioticsAndWomensHealth), a genome-scale metabolic model of Kosakonia quasisacchari: 40 reactions and 49 genes.
The model file names no subsystems; reactions are grouped by the subsystem or pathway that their identifiers have in BiGG, VMH, KEGG or MetaCyc, so a group may be only a fragment of its pathway.
The model names genes by KEGG entries, such as rha:RHA1_ro05440. These are probably homologs, not this organism's own genes.

- L-Serine + Acetyl-CoA ⇌ O-Acetyl-L-serine + CoA in the cytosol. Serine Acetyltransferase (EC 2.3.1.30), encoded by rha:RHA1_ro05440 or enr:H650_14390 or pcol:F1325_06790 or eri:EEI45_07815.
- H2S + O-Acetyl-L-serine → Acetate + L-Cysteine in the cytosol. Cysteine Synthase (EC 2.5.1.47, 2.5.1.65), encoded by enr:H650_20730 or enr:H650_07995 or pfla:Pflav_073950.
- H2S2O3 + O-Acetyl-L-serine ⇌ S-sulfocysteine + Acetate + H+ in the cytosol. O3-Acetyl-L-serine acetate-lyase (adding hydrogen sulfide) (EC 2.5.1.47, 2.5.1.48), encoded by ksa:C813_22430.
- Mercaptopyruvate + L-Glutamate ⇌ L-Cysteine + 2-Oxoglutarate in the cytosol. CGT (EC 2.6.1.1, 2.6.1.3), encoded by ksa:C813_06735.
- L-Cysteate + 2-Oxoglutarate ⇌ 3-Sulfopyruvate + L-Glutamate in the cytosol. L-Cysteate:2-oxoglutarate aminotransferase (EC 2.6.1.1), encoded by ksa:C813_06735.
- 3-Sulfinoalanine + 2-Oxoglutarate ⇌ 3-Sulfinopyruvate + L-Glutamate in the cytosol. 3-Sulfino-L-Alanine:2-Oxoglutarate Aminotransferase (EC 2.6.1.1), encoded by ksa:C813_06735.
- L-Glutamate + 4-methylthio 2-oxobutyrate ⇌ 2-Oxoglutarate + L-Methionine in the cytosol. 2-keto-4-methylthiobutyrate transamination (EC 2.6.1.5, 2.6.1.57), encoded by ksa:C813_13765.
- H2O + L-Methionine + trdox ⇌ L-Methionine S-oxide + trdrd in the cytosol. L-methionine:oxidized-thioredoxin S-oxidoreductase (EC 1.8.4.13, 1.8.4.14), encoded by ksa:C813_01170.
- 5-Methyltetrahydrofolate + Homocysteine ⇌ L-Methionine + Tetrahydrofolate in the cytosol. 5-Methyltetrahydrofolate:L-homocysteine S-methyltransferase (EC 2.1.1.13), encoded by daa:AKL17_2636 or ksa:C813_13990.
- H2O + ATP + L-Methionine → Phosphate + PPi + S-Adenosyl-L-methionine + H+ in the cytosol. Methionine Adenosyltransferase (EC 2.5.1.6), encoded by ksa:C813_19490.
- DNA cytosine + S-Adenosyl-L-methionine ⇌ DNA 5-methylcytosine + S-Adenosyl-homocysteine + H+ in the cytosol. DNA (cytosine-5-)-methyltransferase (EC 2.1.1.37), encoded by echg:FY206_05140 or dsw:QR90_05065 or sgq:SGLAD_v1c04160 or enr:H650_09455 or amij:EQM06_00700 or plh:VT85_23895.
- H2O + S-Adenosyl-homocysteine ⇌ S-Ribosylhomocysteine + Adenine in the cytosol. S-Adenosyl-L-homocysteine homocysteinylribohydrolase (EC 3.2.2.9), encoded by ksa:C813_10985 or bfm:BP422_16595.
- H2O + 5-Methylthioadenosine ⇌ Adenine + 5-Methylthio-D-ribose in the cytosol. 5'-methylthioadenosine nucleosidase (EC 3.2.2.16, 3.2.2.9), encoded by ksa:C813_10985 or bfm:BP422_16595.
- methylthioribose-1-phosphate + Adenine → Phosphate + 5-Methylthioadenosine in the cytosol. S-Methyl-5'-Thioadenosine:Phosphate S-Methyl-5-Thio-Alpha-D-Ribosyl-Transferase (EC 2.4.2.28), encoded by thef:E1B22_09150.
- S-Adenosylmethioninamine + Putrescine ⇌ 5-Methylthioadenosine + Spermidine + H+ in the cytosol. Putrescine Aminopropyltransferase (EC 2.5.1.16), encoded by ksa:C813_11140.
- Spermine + H+ + 5-Methylthioadenosine ⇌ Spermidine + S-Adenosylmethioninamine in the cytosol. S-Adenosylmethioninamine:Spermidine 3-Aminopropyltransferase (EC 2.5.1.16, 2.5.1.22), encoded by ksa:C813_11140.
- 5-Methylthio-D-ribose + ATP → ADP + H+ + methylthioribose-1-phosphate in the cytosol. ATP:S5-methyl-5-thio-D-ribose 1-phosphotransferase (EC 2.7.1.100), encoded by enr:H650_21700.
- methylthioribose-1-phosphate ⇌ methylthioribulose-1-phosphate in the cytosol. 5-Methylthio-5-deoxy-D-ribose-1-phosphate ketol-isomerase (EC 5.3.1.23), encoded by sali:L593_07800 or ksa:C813_08775.
- methylthioribulose-1-phosphate → 2,3-diketo5-methylthio-1-phosphopentane + H2O in the cytosol. S-Methyl-5-thio-D-ribulose-1-phosphate hydro-lyase (EC 4.2.1.109), encoded by enr:H650_21880.
- H2O + 2,3-diketo5-methylthio-1-phosphopentane → Phosphate + 1,2-dihydroxy-3-keto-5-methylthiopentene in the cytosol. 5-(Methylthio)-2,3-Dioxopentyl-Phosphate Phosphohydrolase (Isomerizing) (EC 3.1.3.77), encoded by ksa:C813_08605.
- 1,2-dihydroxy-3-keto-5-methylthiopentene + O2 → 4-methylthio 2-oxobutyrate + Formate + 2 H+ in the cytosol. 1,2-Dihydroxy-5-(Methylthio)Pent-1-En-3-One:Oxygen Oxidoreductase (EC 1.13.11.54), encoded by enr:H650_21870.
- S-Ribosylhomocysteine → N-(3-Oxododecanoyl)homoserine lactone + Homocysteine in the cytosol. S-(5-deoxy-D-ribos-5-yl)-L-homocysteine homocysteine-lyase[(4S)-4,5-dihydroxypentan-2,3-dione-forming] (EC 4.4.1.21), encoded by enf:AKI40_1089.
- 5-Methyltetrahydropteroyltri-L-glutamate + Homocysteine → Tetrahydropteroyltri-L-glutamate + L-Methionine in the cytosol. 5-Methyltetrahydropteroyltriglutamate---Homocysteine S-Methyltransferase (EC 2.1.1.14), encoded by enr:H650_16275 or ksa:C813_04105.
- S-Adenosyl-L-methionine + Homocysteine → S-Adenosyl-homocysteine + L-Methionine + H+ in the cytosol. S-Adenosyl-L-methionine:L-homocysteine S-methyltransferase (EC 2.1.1.10), encoded by enr:H650_24035.
- S-Adenosyl-L-methionine + H+ → CO2 + S-Adenosylmethioninamine in the cytosol. Adenosylmethionine Decarboxylase (EC 4.1.1.50), encoded by enr:H650_19440.
- NAD + (2R)-3-Sulfolactate ⇌ NADH + H+ + 3-Sulfopyruvate in the cytosol. (R)-2-hydroxyacid:NAD+ oxidoreductase (EC 1.1.1.272, 1.1.1.337), encoded by ksa:C813_17990.
- H2O + L-Cysteine → NH3 + Pyruvate + H+ + H2S in the cytosol. L-Cysteine Hydrogen-Sulfide-Lyase (Deaminating; Pyruvate-Forming) (EC 4.1.99.1, 4.4.1.1, 4.4.1.28), encoded by ksa:C813_19825 or ksa:C813_24640 or ksa:C813_18940.
- Sulfite + Mercaptopyruvate ⇌ Pyruvate + H2S2O3 in the cytosol. 3-Mercaptopyruvate:cyanide sulfurtransferase (EC 2.8.1.2), encoded by ksa:C813_22000 or frx:F7310_00590.
- L-Cystine + H2O ⇌ Thiocysteine + NH3 + Pyruvate in the cytosol. L-Cystine L-Cysteine-Lyase (Deaminating) (EC 4.4.1.1, 4.4.1.8), encoded by ksa:C813_19825 or ksa:C813_24640 or ksa:C813_18940.
- H2O + L-Cysteate ⇌ NH3 + Pyruvate + Sulfite in the cytosol. L-cysteate bisulfite-lyase (deaminating) (EC 4.4.1.25), encoded by enf:AKI40_4522.
- H2S + O-Acetyl-L-homoserine → Acetate + Homocysteine in the cytosol. O-Acetyl-L-Homoserine:Hydrogen Sulfide S-(3-Amino-3-Carboxypropyl)Transferase (EC 2.5.1.49, 4.2.99.10), encoded by mgy:MGMSRv2__0393.
- L-Cysteine + O-Acetyl-L-homoserine → Acetate + H+ + Cystathionine in the cytosol. O-Acetyl-L-Homoserine Succinate-Lyase (Adding Cysteine) (EC 2.5.1.48), encoded by enr:H650_15815.
- L-Cysteine + O-Succinyl-L-homoserine → Succinate + H+ + (2R)-2-azaniumyl-4-{[(2R)-2-azaniumyl-2-carboxylatoethyl]sulfanyl}butanoate in the cytosol. O-Succinylhomoserine (Thiol)-Lyase (EC 2.5.1.48, 4.2.99.9), encoded by enr:H650_15815.
- (2R)-2-azaniumyl-4-{[(2R)-2-azaniumyl-2-carboxylatoethyl]sulfanyl}butanoate + H2O → NH3 + Pyruvate + Homocysteine in the cytosol. Beta-cystathionase (EC 4.4.1.8), encoded by ksa:C813_24640 or ksa:C813_18940.
- 3-Mercaptolactate + NAD ⇌ NADH + H+ + Mercaptopyruvate in the cytosol. 3-Mercaptolactate:NAD+ oxidoreductase (EC 1.1.1.27), encoded by ksa:C813_04010.
- L-Serine ⇌ Dehydroalanine + H2O in the cytosol. L-Serine hydro-lyase (deaminating) (EC 4.3.1.17), encoded by enr:H650_19925 or ksa:C813_24255.
- D-Cysteine + H2O → NH3 + Pyruvate + H+ + H2S in the cytosol. D-Cysteine Desulfhydrase (EC 4.4.1.15), encoded by ksa:C813_00675.
- Succinyl-CoA + L-Homoserine → O-Succinyl-L-homoserine + CoA in the cytosol. Homoserine O-Succinyltransferase (EC 2.3.1.46), encoded by ksa:C813_14025.
- H2O + O-Succinyl-L-homoserine → NH3 + Succinate + H+ + 2-Oxobutyrate in the cytosol. METBALT-RXN (EC 2.5.1.48, 4.3.1.-), encoded by enr:H650_15815.
- Acetyl-CoA + L-Homoserine → O-Acetyl-L-homoserine + CoA in the cytosol. Acetyl-CoA:L-homoserine O-acetyltransferase (EC 2.3.1.31), encoded by ksa:C813_14025.

Genes: ksa:C813_06735, sali:L593_07800, ksa:C813_08775, ksa:C813_22000, frx:F7310_00590, rha:RHA1_ro05440, enr:H650_14390, pcol:F1325_06790, eri:EEI45_07815, echg:FY206_05140, dsw:QR90_05065, sgq:SGLAD_v1c04160, enr:H650_09455, amij:EQM06_00700, plh:VT85_23895, ksa:C813_04010, enr:H650_21870, ksa:C813_13765, enr:H650_20730, enr:H650_07995, pfla:Pflav_073950, ksa:C813_11140, ksa:C813_17990, enf:AKI40_1089, enr:H650_19925, ksa:C813_24255, enr:H650_21880, ksa:C813_19825, ksa:C813_24640, ksa:C813_18940, ksa:C813_01170, enr:H650_21700, ksa:C813_00675, ksa:C813_22430, enf:AKI40_4522, ksa:C813_10985, bfm:BP422_16595, enr:H650_16275, ksa:C813_04105, thef:E1B22_09150, ksa:C813_14025, enr:H650_24035, daa:AKL17_2636, ksa:C813_13990, enr:H650_15815, ksa:C813_19490, mgy:MGMSRv2__0393, enr:H650_19440, ksa:C813_08605

Subsystem: Cysteine and methionine metabolism